Organism: Mus musculus (translated from human by orthology)

Regulation collected from pathway and interaction resources:
1. Atm (Serine-protein kinase ATM) acts on [this gene product] [SPIKE; PMID 17525332]
2. Binding partners, no direction known: Cabp5 [HuRI, IntAct; PMID 25416956, 31515488, 32296183]; Lxn [HuRI, IntAct; PMID 25416956, 32296183]; Scand1 [HINT, HuRI, IntAct; PMID 33961781, 25416956, 32296183]; Zfp446 [HINT, HuRI, IntAct; PMID 26871637, 33961781, 32296183]; [this gene product] [HINT, IntAct; PMID 26871637, 36949045, 25416956]; Zkscan7 [HINT, HuRI, IntAct; PMID 26871637, 25416956, 31515488, 32296183]; Znf24 [HINT, HuRI, IntAct; PMID 31403225, 33961781, 31515488, 32296183]; Znf496 [HINT, HuRI, IntAct; PMID 26871637, 25416956, 31515488, 32296183]; Zscan21 [HINT, HuRI, IntAct; PMID 33961781, 32296183]

Target: Zkscan4
Identifier: Q5SZT6